L-asparagine biosynthesis II

Organism: Cucumis melo
Source: MuskmelonCyc enzyme list, placed on PMN pathways by enzyme name (computationally predicted pathway/genome database)

Identifier: ASPARAGINESYN-PWY
Synonyms: L-asparagine - L-aspartate pathway
Pathway class: L-asparagine Biosynthesis
Part of: superpathway of L-asparagine biosynthesis
Evidence in the reference record: experimental

Reaction steps:
1. ATP + L-aspartate + ammonium => diphosphate + AMP + L-asparagine + H+ (EC 6.3.1.1; ASNSYNA-RXN)
   enzyme: asparagine synthetase, encoded by MELO3C007757.2, MELO3C012156.2, MELO3C026828.2, MELO3C011485.2

Genes (4): MELO3C007757.2, MELO3C012156.2, MELO3C026828.2, MELO3C011485.2
